# External stimuli response > pathogen > pattern-triggered immunity (PTI) network > nematode elicitor response

Organism: Cenchrus purpureus
Source: MapMan bin assignment (PLAZA 5.0)

External stimuli response > pathogen > pattern-triggered immunity (PTI) network > nematode elicitor response > receptor protein kinase (NILR) (7):
GWHGAORA021256, GWHGAORA049447, GWHGAORA006377, GWHGAORA063257, GWHGAORA049372, GWHGAORA049448, GWHGAORA021219

Identifier: 26.9.1.3
Parent bin: External stimuli response > pathogen > pattern-triggered immunity (PTI) network
Child terms with annotated genes: External stimuli response > pathogen > pattern-triggered immunity (PTI) network > nematode elicitor response > receptor protein kinase (NILR) (7)
